Organism: Aliterella atlantica CENA595. Proteins placed by automatic annotation (unreviewed entries).

Sub-pathway: 5-aminolevulinate from L-glutamyl-tRNA(Glu)
Step 1 of 2: glutamyl-tRNA reductase (EC 1.2.1.70). Genes: hemA (UH38_09520, A0A0D8ZU02)
  (S)-4-amino-5-oxopentanoate + tRNA(Glu) + NADP(+) = L-glutamyl-tRNA(Glu) + NADPH + H(+) [RHEA:12344]
Step 2 of 2: glutamate-1-semialdehyde 2,1-aminomutase (EC 5.4.3.8). Genes: hemL (UH38_15065, A0A0D8ZQY7)
  (S)-4-amino-5-oxopentanoate = 5-aminolevulinate [RHEA:14265]

Sub-pathway: coproporphyrinogen-III from 5-aminolevulinate
Step 1 of 4: porphobilinogen synthase (EC 4.2.1.24). Genes: UH38_00980 (A0A0D8ZX98)
  2 5-aminolevulinate = porphobilinogen + 2 H2O + H(+) [RHEA:24064]
Step 4 of 4: uroporphyrinogen decarboxylase (EC 4.1.1.37). Genes: hemE (UH38_13705, A0A0D8ZVT6)
  uroporphyrinogen III + 4 H(+) = coproporphyrinogen III + 4 CO2 [RHEA:19865]

Sub-pathway: protoporphyrinogen-IX from coproporphyrinogen-III (O2 route)
Step 1 of 1: coproporphyrinogen oxidase (EC 1.3.3.3). Genes: hemF (UH38_05130, A0A0D8ZVW7)
  coproporphyrinogen III + O2 + 2 H(+) = protoporphyrinogen IX + 2 CO2 + 2 H2O [RHEA:18257]

Sub-pathway: protoporphyrin-IX from protoporphyrinogen-IX
Step 1 of 1. Genes: UH38_17570 (A0A0D8ZPY3)
  protoporphyrinogen IX + 3 A = protoporphyrin IX + 3 AH2 [RHEA:62000]

Pathway: protoporphyrin-IX biosynthesis (porphyrin-containing compound metabolism) in Aliterella atlantica CENA595.
